A KEGG organism pathway
Organism: Kluyvera intermedia (Prokaryotes > Bacteria > Enterobacteria > Kluyvera)
The steps and any description are KEGG's general ones. This genome's genes are matched to them by orthology.

[Reaction sequence 1 (genes listed for only part of it)]
1) Dimethylallyl diphosphate + Isopentenyl diphosphate => Geranyl diphosphate. Dimethylallyl diphosphate + Isopentenyl diphosphate <=> Diphosphate + Geranyl diphosphate (R01658, EC 2.5.1.1). Catalysed by farnesyl diphosphate synthase: ispA (NCTC12125_02612).
2) Geranyl diphosphate + Isopentenyl diphosphate => trans,trans-Farnesyl diphosphate. Geranyl diphosphate + Isopentenyl diphosphate <=> Diphosphate + trans,trans-Farnesyl diphosphate (R02003, EC 2.5.1.10). Catalysed by farnesyl diphosphate synthase: ispA.
3) trans,trans-Farnesyl diphosphate + Isopentenyl diphosphate => Geranylgeranyl diphosphate. Reaction R02061. No gene is listed for this step.

[Reaction sequence 2 (genes listed for only part of it)]
1) D-Glyceraldehyde 3-phosphate + Pyruvate <=> 1-Deoxy-D-xylulose 5-phosphate. Pyruvate + D-Glyceraldehyde 3-phosphate <=> 1-Deoxy-D-xylulose 5-phosphate + CO2 (R05636, EC 2.2.1.7). Catalysed by 1-deoxy-D-xylulose-5-phosphate synthase: dxs_1 (NCTC12125_02613).
2) 1-Deoxy-D-xylulose 5-phosphate => 2-C-Methyl-D-erythritol 4-phosphate. 2-C-Methyl-D-erythritol 4-phosphate + NADP+ <=> 1-Deoxy-D-xylulose 5-phosphate + NADPH + H+ (R05688, EC 1.1.1.267). Catalysed by 1-deoxy-D-xylulose-5-phosphate reductoisomerase: dxr (NCTC12125_02851).
3) 2-C-Methyl-D-erythritol 4-phosphate => 4-(Cytidine 5'-diphospho)-2-C-methyl-D-erythritol. 2-C-Methyl-D-erythritol 4-phosphate + CTP <=> 4-(Cytidine 5'-diphospho)-2-C-methyl-D-erythritol + Diphosphate (R05633, EC 2.7.7.60). Catalysed by 2-C-methyl-D-erythritol 4-phosphate cytidylyltransferase: ispD (NCTC12125_04938).
4) 4-(Cytidine 5'-diphospho)-2-C-methyl-D-erythritol => 2-Phospho-4-(cytidine 5'-diphospho)-2-C-methyl-D-erythritol. 4-(Cytidine 5'-diphospho)-2-C-methyl-D-erythritol + ATP <=> 2-Phospho-4-(cytidine 5'-diphospho)-2-C-methyl-D-erythritol + ADP (R05634, EC 2.7.1.148). Catalysed by 4-diphosphocytidyl-2-C-methyl-D-erythritol kinase: ispE (NCTC12125_01066).
5) 2-Phospho-4-(cytidine 5'-diphospho)-2-C-methyl-D-erythritol => 2-C-Methyl-D-erythritol 2,4-cyclodiphosphate. 2-Phospho-4-(cytidine 5'-diphospho)-2-C-methyl-D-erythritol <=> 2-C-Methyl-D-erythritol 2,4-cyclodiphosphate + CMP (R05637, EC 4.6.1.12). Catalysed by 2-C-methyl-D-erythritol 2,4-cyclodiphosphate synthase: ispF (NCTC12125_04939).
6) 2-C-Methyl-D-erythritol 2,4-cyclodiphosphate => 1-Hydroxy-2-methyl-2-butenyl 4-diphosphate. Reaction R08689 or R10859. No gene is listed for this step.
7) 1-Hydroxy-2-methyl-2-butenyl 4-diphosphate => Isopentenyl diphosphate. 1-Hydroxy-2-methyl-2-butenyl 4-diphosphate + 2 Reduced ferredoxin + 2 H+ <=> Isopentenyl diphosphate + 2 Oxidized ferredoxin + H2O (R05884, EC 1.17.7.4). Catalysed by 4-hydroxy-3-methylbut-2-en-1-yl diphosphate reductase: ispH (NCTC12125_03007).
8) Isopentenyl diphosphate <=> Dimethylallyl diphosphate (R01123, EC 5.3.3.2). Catalysed by isopentenyl-diphosphate Delta-isomerase: idi (NCTC12125_04751).

[Further reactions]
* Acetyl-CoA <=> Acetoacetyl-CoA. 2 Acetyl-CoA <=> CoA + Acetoacetyl-CoA (R00238, EC 2.3.1.9). Catalysed by acetyl-CoA C-acetyltransferase: thlA (NCTC12125_04809).
* trans-Anhydromevalonate 5-phosphate => Isopentenyl phosphate. trans-Anhydromevalonate 5-phosphate <=> Isopentenyl phosphate + CO2 (R12895, EC 4.1.1.126). Catalysed by flavin prenyltransferase: pad1_1 (NCTC12125_00366), pad1_2 (NCTC12125_04948).
* 1-Hydroxy-2-methyl-2-butenyl 4-diphosphate => Dimethylallyl diphosphate. Dimethylallyl diphosphate + 2 Oxidized ferredoxin + H2O <=> 1-Hydroxy-2-methyl-2-butenyl 4-diphosphate + 2 Reduced ferredoxin + 2 H+ (R08210, EC 1.17.7.4). Catalysed by 4-hydroxy-3-methylbut-2-en-1-yl diphosphate reductase: ispH.
* trans,trans-Farnesyl diphosphate => di-trans,poly-cis-Undecaprenyl diphosphate. trans,trans-Farnesyl diphosphate + 8 Isopentenyl diphosphate <=> di-trans,poly-cis-Undecaprenyl diphosphate + 8 Diphosphate (R06447, EC 2.5.1.31). Catalysed by undecaprenyl diphosphate synthase: uppS (NCTC12125_02850).
* trans,trans-Farnesyl diphosphate => all-trans-Octaprenyl diphosphate. trans,trans-Farnesyl diphosphate + 5 Isopentenyl diphosphate <=> all-trans-Octaprenyl diphosphate + 5 Diphosphate (R09248, EC 2.5.1.90). Catalysed by octaprenyl-diphosphate synthase: ispB (NCTC12125_04436).

[Compounds on the reference map, across all species]
Pyruvate; Acetyl-CoA; D-Glyceraldehyde 3-phosphate; Isopentenyl diphosphate; Dimethylallyl diphosphate; Acetoacetyl-CoA; Geranyl diphosphate; Geranylgeranyl diphosphate; (S)-3-Hydroxy-3-methylglutaryl-CoA; (R)-Mevalonate; trans,trans-Farnesyl diphosphate; (R)-5-Phosphomevalonate; (2E,6E)-Farnesol; (R)-5-Diphosphomevalonate; all-trans-Hexaprenyl diphosphate; cis-1,4-Polyisoprene; 2-trans,6-trans-Farnesal; all-trans-Nonaprenyl diphosphate; all-trans-Octaprenyl diphosphate; all-trans-Heptaprenyl diphosphate; all-trans-Pentaprenyl diphosphate; Protein C-terminal S-farnesyl-L-cysteine; di-trans,poly-cis-Undecaprenyl diphosphate; Protein C-terminal S-farnesyl-L-cysteine methyl ester; Phytyl diphosphate; ditrans,polycis-Polyprenyl diphosphate; Polyprenol; 2-C-Methyl-D-erythritol 4-phosphate; 4-(Cytidine 5'-diphospho)-2-C-methyl-D-erythritol; 2-Phospho-4-(cytidine 5'-diphospho)-2-C-methyl-D-erythritol; 1-Deoxy-D-xylulose 5-phosphate; 2-C-Methyl-D-erythritol 2,4-cyclodiphosphate; 1-Hydroxy-2-methyl-2-butenyl 4-diphosphate; Isoprene; 2-cis,6-trans-Farnesyl diphosphate; all-trans-Decaprenyl diphosphate; trans,octacis-Decaprenyl diphosphate; Farnesylcysteine; 2-cis,6-cis-Farnesyl diphosphate; tritrans,heptacis-Undecaprenyl diphosphate; trans,polycis-Polyprenyl diphosphate; S-Farnesyl protein; trans,trans-Farnesyl phosphate; Isopentenyl phosphate; (R)-Mevalonate 3-phosphate; (R)-Mevalonate 3,5-bisphosphate; trans-Anhydromevalonate 5-phosphate

This pathway is Terpenoid backbone biosynthesis - Kluyvera intermedia.
KEGG pathway kie00900
Class: Metabolism > Metabolism of terpenoids and polyketides

Terpenoids, also known as isoprenoids, are a large class of natural products consisting of isoprene (C5) units. There are two biosynthetic pathways, the mevalonate pathway and the non-mevalonate pathway or the MEP/DOXP pathway, for the terpenoid building blocks: isopentenyl diphosphate (IPP) and dimethylallyl diphosphate (DMAPP). The action of prenyltransferases then generates higher-order building blocks: geranyl diphosphate (GPP), farsenyl diphosphate (FPP), and geranylgeranyl diphosphate (GGPP), which are the precursors of monoterpenoids (C10), sesquiterpenoids (C15), and diterpenoids (C20), respectively. Condensation of these building blocks gives rise to the precursors of sterols (C30) and carotenoids (C40). The MEP/DOXP pathway is absent in higher animals and fungi, but in green plants the MEP/DOXP and mevalonate pathways co-exist in separate cellular compartments. The MEP/DOXP pathway, operating in the plastids, is responsible for the formation of essential oil monoterpenes and linalyl acetate, some sesquiterpenes, diterpenes, and carotenoids and phytol. The mevalonate pathway, operating in the cytosol, gives rise to triterpenes, sterols, and most sesquiterpenes.

[Modules complete in this genome]
* C10-C20 isoprenoid biosynthesis, bacteria (M00364)

[Related pathways]
* Glycolysis / Gluconeogenesis; Ubiquinone and other terpenoid-quinone biosynthesis; Cysteine and methionine metabolism
